# Protein homeostasis > ubiquitin-proteasome system > 26S proteasome > 19S regulatory particle > base subcomplex > regulatory component RPT5

Organism: Lotus japonicus
Source: MapMan bin assignment (MapMan store resource 543)

Genes assigned to this bin (1):
- lotjagi1g1v0770200

Identifier: 19.2.5.2.1.5
Parent bin: Protein homeostasis > ubiquitin-proteasome system > 26S proteasome > 19S regulatory particle > base subcomplex
